Organism: Kribbella italica. Proteins placed by automatic annotation (unreviewed entries).

Sub-pathway: sn-glycerol 3-phosphate from glycerol
Step 1 of 1: glycerol kinase (EC 2.7.1.30). Genes: glpK (HDA39_001703, A0A7W9J3Z9), glpK (HDA39_001709, A0A7W9MTC2)
  glycerol + ATP = sn-glycerol 3-phosphate + ADP + H(+) [RHEA:21644]

Pathway: glycerol degradation via glycerol kinase pathway (polyol metabolism) in Kribbella italica.
